Pathway: Cyanoamino acid metabolism - Pseudomonas xantholysinigenes
KEGG pathway pxn00460
Organism: Pseudomonas xantholysinigenes (Prokaryotes > Bacteria > other Gammaproteobacteria > Pseudomonas)
Derived from the reference map by orthology, which does not show that the pathway is active here.
Class: Metabolism > Metabolism of other amino acids

## Reactions
* L-Asparagine => L-Aspartate. L-Asparagine + H2O <=> L-Aspartate + Ammonia (R00485, EC 3.5.1.1). Catalysed by L-asparaginase: HU772_002665.
* 3-Cyano-L-alanine => gamma-Glutamyl-beta-cyanoalanine. 3-Cyano-L-alanine + L-Glutamate <=> gamma-Glutamyl-beta-cyanoalanine + H2O (R03970, EC 2.3.2.2). Catalysed by gamma-glutamyltranspeptidase / glutathione hydrolase: ggt (HU772_021480), ggt (HU772_023465).
* 3-Aminopropiononitrile => gamma-Glutamyl-beta-aminopropiononitrile. 3-Aminopropiononitrile + L-Glutamate <=> gamma-Glutamyl-beta-aminopropiononitrile + H2O (R03971, EC 2.3.2.2). Catalysed by gamma-glutamyltranspeptidase / glutathione hydrolase: ggt.
* Dhurrin => (S)-4-Hydroxymandelonitrile. Dhurrin + H2O <=> (S)-4-Hydroxymandelonitrile + beta-D-Glucose (R10035, EC 3.2.1.21). Catalysed by beta-glucosidase: bglX (HU772_005235).
* Glycine <=> L-Serine. 5,10-Methylenetetrahydrofolate + Glycine + H2O <=> Tetrahydrofolate + L-Serine (R00945, EC 2.1.2.1). Catalysed by glycine hydroxymethyltransferase: HU772_021320, HU772_001730.
* Glycine => Hydrogen cyanide. Glycine + 2 Acceptor <=> Hydrogen cyanide + CO2 + 2 Reduced acceptor (R05704, EC 1.4.99.5). Catalysed by hydrogen cyanide synthase HcnA: hcnA (HU772_024770); hydrogen cyanide synthase HcnB: hcnB (HU772_024765); hydrogen cyanide synthase HcnC: hcnC (HU772_024760).
* Prunasin => Mandelonitrile. Prunasin + H2O <=> Mandelonitrile + D-Glucose (R02558, EC 3.2.1.21). Catalysed by beta-glucosidase: bglX.
* Amygdalin => Prunasin. Prunasin + D-Glucose <=> Amygdalin + H2O (R02985, EC 3.2.1.21). Catalysed by beta-glucosidase: bglX.
* Lotaustralin => (2R)-2-Hydroxy-2-methylbutanenitrile. Lotaustralin + H2O <=> (2R)-2-Hydroxy-2-methylbutanenitrile + beta-D-Glucose (R10039, EC 3.2.1.21). Catalysed by beta-glucosidase: bglX.
* Linamarin => Acetone cyanohydrin. Linamarin + H2O <=> Acetone cyanohydrin + beta-D-Glucose (R10040, EC 3.2.1.21). Catalysed by beta-glucosidase: bglX.

## Compounds on the reference map, across all species
Ammonia; Glycine; L-Aspartate; L-Serine; L-Phenylalanine; L-Tyrosine; L-Cysteine; L-Asparagine; L-Valine; Glutamate; L-Isoleucine; Formamide; Mandelonitrile; Prunasin; Hydrogen cyanide; Alanine; Linamarin; 3-Cyano-L-alanine; Acetone cyanohydrin; N-Hydroxy-L-tyrosine; (E)-2-Methylpropanal oxime; (S)-4-Hydroxymandelonitrile; (E)-4-Hydroxyphenylacetaldoxime; Dhurrin; 3-Aminopropiononitrile; gamma-Glutamyl-beta-cyanoalanine; alpha-Aminopropiononitrile; gamma-Amino-gamma-cyanobutanoate; gamma-Glutamyl-beta-aminopropiononitrile; Amygdalin; Lotaustralin; N,N-Dihydroxy-L-tyrosine; Phenylacetonitrile; (Z)-Phenylacetaldehyde oxime; (2R)-2-Hydroxy-2-methylbutanenitrile; (E)-2-Methylbutanal oxime; N-Hydroxy-L-phenylalanine; (E)-Phenylacetaldoxime; N,N-Dihydroxy-L-phenylalanine; N-Hydroxy-L-isoleucine; N,N-Dihydroxy-L-isoleucine; (Z)-2-Methylbutanal oxime; N-Hydroxy-L-valine; N,N-Dihydroxy-L-valine; (Z)-2-Methylpropanal oxime

## Related pathways
* Alanine, aspartate and glutamate metabolism; Glycine, serine and threonine metabolism; Cysteine and methionine metabolism; Valine, leucine and isoleucine biosynthesis; Tyrosine metabolism; Phenylalanine metabolism; beta-Alanine metabolism; Selenocompound metabolism; D-Amino acid metabolism; Glutathione metabolism; Nitrogen metabolism
